# Protein biosynthesis > ribosome biogenesis > small ribosomal subunit (SSU) > SSU proteome > component RPS10

Organism: Ceratophyllum demersum
Source: MapMan bin assignment (PLAZA 5.0)

Genes assigned to this bin (2):
- CDE11G0325
- CDE09G1082

Identifier: 17.1.3.1.11
Parent bin: Protein biosynthesis > ribosome biogenesis > small ribosomal subunit (SSU) > SSU proteome
